Gut microbiome atlas model msp_1861: Pentose phosphate pathway
Organism: unclassified Fusobacterium (metagenomic species pangenome msp_1861)
12 reactions.
The model file names no subsystems; reactions are grouped by the subsystem or pathway that their identifiers have in BiGG, VMH, KEGG or MetaCyc, so a group may be only a fragment of its pathway.

1. ATP:D-ribose 5-phosphotransferase (rxn00772), EC 2.7.1.15
   ATP + D-Ribose => ADP + ribose-5-phosphate  (cytosol)

2. ATP:D-ribose-5-phosphate pyrophosphotransferase (rxn00770), EC 2.7.6.1
   ATP + ribose-5-phosphate => AMP + PRPP  (cytosol)

3. D-Ribose-5-phosphate ketol-isomerase (rxn00777), EC 5.3.1.6
   ribose-5-phosphate <=> D-Ribulose5-phosphate  (cytosol)

4. D-Ribulose-5-phosphate 3-epimerase (rxn01116), EC 5.1.3.1
   D-Ribulose5-phosphate <=> D-Xylulose5-phosphate  (cytosol)

5. D-Ribose 1,5-phosphomutase (rxn00778), EC 5.4.2.2, 5.4.2.7
   Ribose 1-phosphate <=> ribose-5-phosphate  (cytosol)

6. ATP:2-dehydro-3-deoxy-D-gluconate 6-phosphotransferase (rxn01123), EC 2.7.1.45
   ATP + 2-keto-3-deoxygluconate => ADP + 2-Keto-3-deoxy-6-phosphogluconate  (cytosol)

7. 2-dehydro-3-deoxy-D-gluconate-6-phosphate (rxn03884), EC 4.1.2.14
   2-Keto-3-deoxy-6-phosphogluconate <=> Pyruvate + Glyceraldehyde3-phosphate  (cytosol)

8. 2-Deoxy-D-ribose-5-phosphate acetaldehyde-lyase (rxn00784), EC 4.1.2.4
   deoxyribose-5-phosphate <=> Acetaldehyde + Glyceraldehyde3-phosphate  (cytosol)

9. Sedoheptulose-7-phosphate:D-glyceraldehyde-3-phosphate (rxn01200), EC 2.2.1.1
   Glyceraldehyde3-phosphate + Sedoheptulose7-phosphate => ribose-5-phosphate + D-Xylulose5-phosphate  (cytosol)

10. 2-Deoxy-D-ribose 1-phosphate 1,5-phosphomutase (rxn01986), EC 5.4.2.7
   deoxyribose-1-phosphate <=> deoxyribose-5-phosphate  (cytosol)

11. Deoxyribokinase (rxn01987), EC 2.7.1.15
   ADP + deoxyribose-5-phosphate <=> ATP + Thyminose  (cytosol)

12. glycerate kinase (rxn08647), EC 2.7.1.31
   ATP + Glycerate => ADP + 2-Phospho-D-glycerate  (cytosol)